RNA processing > RNA modification > tRNA maturation > tRNA pseudouridylation
Spirodela polyrhiza, MapMan bin assignment (MapMan store resource 545)

Identifier: 16.2.4.8
Parent bin: RNA processing > RNA modification > tRNA maturation
Child terms with annotated genes: RNA processing > RNA modification > tRNA maturation > tRNA pseudouridylation > tRNA pseudouridine synthase (TruA) (6); RNA processing > RNA modification > tRNA maturation > tRNA pseudouridylation > tRNA pseudouridine synthase (TruB) (1); RNA processing > RNA modification > tRNA maturation > tRNA pseudouridylation > tRNA pseudouridine synthase (TruD) (1); RNA processing > RNA modification > tRNA maturation > tRNA pseudouridylation > dual-specificity tRNA/rRNA pseudouridine synthase (RluA) (6); RNA processing > RNA modification > tRNA maturation > tRNA pseudouridylation > tRNA pseudouridine synthase (Pus10) (1)

RNA processing > RNA modification > tRNA maturation > tRNA pseudouridylation > tRNA pseudouridine synthase (TruA) (6):
- spipo4g0072900
- spipo4g0018800
- spipo29g0014600
- spipo1g0073000
- spipo27g0008600
- spipo28g0025500

RNA processing > RNA modification > tRNA maturation > tRNA pseudouridylation > tRNA pseudouridine synthase (TruB) (1):
spipo4g0040500

RNA processing > RNA modification > tRNA maturation > tRNA pseudouridylation > tRNA pseudouridine synthase (TruD) (1):
spipo2g0016900

RNA processing > RNA modification > tRNA maturation > tRNA pseudouridylation > dual-specificity tRNA/rRNA pseudouridine synthase (RluA) (6):
spipo11g0040600, spipo12g0004400, spipo23g0033500, spipo3g0024900, spipo5g0001100, spipo7g0048500

RNA processing > RNA modification > tRNA maturation > tRNA pseudouridylation > tRNA pseudouridine synthase (Pus10) (1):
spipo1g0073400
